Peptidoglycan biosynthesis in Oceanibacterium hippocampi

Class: Cell wall biogenesis. Proteins placed by automatic annotation (unreviewed entries).

Member: D-alanine--D-alanine ligase (EC 6.3.2.4). Genes: ddlB_2 (OCH7691_01527, A0A1Y5SDQ7)
  2 D-alanine + ATP = D-alanyl-D-alanine + ADP + phosphate + H(+) [RHEA:11224]
Member: UDP-N-acetylmuramate dehydrogenase (EC 1.3.1.98). Genes: murB (OCH7691_01526, A0A1Y5SC15)
  UDP-N-acetyl-alpha-D-muramate + NADP(+) = UDP-N-acetyl-3-O-(1-carboxyvinyl)-alpha-D-glucosamine + NADPH + H(+) [RHEA:12248]
Member: UDP-N-acetylmuramoyl-L-alanine--D-glutamate ligase (EC 6.3.2.9). Genes: murD (OCH7691_01522, A0A1Y5SCH7)
  UDP-N-acetyl-alpha-D-muramoyl-L-alanine + D-glutamate + ATP = UDP-N-acetyl-alpha-D-muramoyl-L-alanyl-D-glutamate + ADP + phosphate + H(+) [RHEA:16429]
Member: UDP-N-acetylglucosamine 1-carboxyvinyltransferase (EC 2.5.1.7). Genes: murA (OCH7691_01117, A0A1Y5S379)
  phosphoenolpyruvate + UDP-N-acetyl-alpha-D-glucosamine = UDP-N-acetyl-3-O-(1-carboxyvinyl)-alpha-D-glucosamine + phosphate [RHEA:18681]
Member: UDP-N-acetylmuramate--L-alanine ligase (EC 6.3.2.8). Genes: murC (OCH7691_01525, A0A1Y5SD56)
  UDP-N-acetyl-alpha-D-muramate + L-alanine + ATP = UDP-N-acetyl-alpha-D-muramoyl-L-alanine + ADP + phosphate + H(+) [RHEA:23372]
Member: UDP-N-acetylmuramoyl-L-alanyl-D-glutamate--2,6-diaminopimelate ligase (EC 6.3.2.13). Genes: murE (OCH7691_01519, A0A1Y5SCE6)
  UDP-N-acetyl-alpha-D-muramoyl-L-alanyl-D-glutamate + meso-2,6-diaminopimelate + ATP = UDP-N-acetyl-alpha-D-muramoyl-L-alanyl-gamma-D-glutamyl-meso-2,6-diaminopimelate + ADP + phosphate + H(+) [RHEA:23676]
Member: peptidoglycan glycosyltransferase (EC 2.4.99.28). Genes: pbpG (OCH7691_00548, A0A1Y5RSB9), mrcA (OCH7691_02141, A0A1Y5SXZ1), mrdB (OCH7691_03465, A0A1Y5TTN9)
  [GlcNAc-(1->4)-Mur2Ac(oyl-L-Ala-gamma-D-Glu-L-Lys-D-Ala-D-Ala)](n)-di-trans,octa-cis-undecaprenyl diphosphate + beta-D-GlcNAc-(1->4)-Mur2Ac(oyl-L-Ala-gamma-D-Glu-L-Lys-D-Ala-D-Ala)-di-trans,octa-cis-undecaprenyl diphosphate = [GlcNAc-(1->4)-Mur2Ac(oyl-L-Ala-gamma-D-Glu-L-Lys-D-Ala-D-Ala)](n+1)-di-trans,octa-cis-undecaprenyl diphosphate + di-trans,octa-cis-undecaprenyl diphosphate + H(+) [RHEA:23708]
Member: UDP-N-acetylmuramoyl-tripeptide--D-alanyl-D-alanine ligase (EC 6.3.2.10). Genes: murF (OCH7691_01520, A0A1Y5SC49)
  D-alanyl-D-alanine + UDP-N-acetyl-alpha-D-muramoyl-L-alanyl-gamma-D-glutamyl-meso-2,6-diaminopimelate + ATP = UDP-N-acetyl-alpha-D-muramoyl-L-alanyl-gamma-D-glutamyl-meso-2,6-diaminopimeloyl-D-alanyl-D-alanine + ADP + phosphate + H(+) [RHEA:28374]
Member: phospho-N-acetylmuramoyl-pentapeptide-transferase (EC 2.7.8.13). Genes: mraY (OCH7691_01521, A0A1Y5SDM2)
  UDP-N-acetyl-alpha-D-muramoyl-L-alanyl-gamma-D-glutamyl-meso-2,6-diaminopimeloyl-D-alanyl-D-alanine + di-trans,octa-cis-undecaprenyl phosphate = di-trans,octa-cis-undecaprenyl diphospho-N-acetyl-alpha-D-muramoyl-L-alanyl-D-glutamyl-meso-2,6-diaminopimeloyl-D-alanyl-D-alanine + UMP [RHEA:28386]
Member: undecaprenyldiphospho-muramoylpentapeptide beta-N-acetylglucosaminyltransferase (EC 2.4.1.227). Genes: murG (OCH7691_01524, A0A1Y5SCI8)
  di-trans,octa-cis-undecaprenyl diphospho-N-acetyl-alpha-D-muramoyl-L-alanyl-D-glutamyl-meso-2,6-diaminopimeloyl-D-alanyl-D-alanine + UDP-N-acetyl-alpha-D-glucosamine = di-trans,octa-cis-undecaprenyl diphospho-[N-acetyl-alpha-D-glucosaminyl-(1->4)]-N-acetyl-alpha-D-muramoyl-L-alanyl-D-glutamyl-meso-2,6-diaminopimeloyl-D-alanyl-D-alanine + UDP + H(+) [RHEA:31227]
Other members. Genes: murJ (OCH7691_00453, A0A1Y5RKV0), OCH7691_00486 (A0A1Y5RLB4), dacC (OCH7691_02339, A0A1Y5T670), OCH7691_02606 (A0A1Y5TD13)
